Organism: Cordyceps militaris CM01. Proteins placed by automatic annotation (unreviewed entries).

Sub-pathway: CO(2) and NH(3) from urea (urease route)
Step 1 of 1: urease (EC 3.5.1.5). Genes: CCM_00096 (G3J769)
  urea + 2 H2O + H(+) = hydrogencarbonate + 2 NH4(+) [RHEA:20557]

Pathway: urea degradation (nitrogen metabolism) in Cordyceps militaris CM01.
